Pathway: Quorum sensing - Vreelandella sulfidaeris
KEGG pathway hsr02024
Organism: Vreelandella sulfidaeris (Prokaryotes > Bacteria > other Gammaproteobacteria > Vreelandella)
Projected from a reference pathway through KEGG orthologs, so not all of it need apply to this organism.
Class: Cellular Processes > Cellular community - prokaryotes

Interactions and regulation (reference wiring, genes placed by orthology)
  HSBAA_66370 [qseC]/HSBAA_21610 [qseC] activates HSBAA_66350 [qseB]/HSBAA_21640 [qseB] and kdpE by phosphorylation.
  HSBAA_66350 [qseB]/HSBAA_21640 [qseB] induces expression of flhD.
  luxS is linked to R-THMF (relation type not given).

Genes
  luxS (HSBAA_50270): S-ribosylhomocysteine lyase [K07173; EC 4.4.1.21]
  HSBAA_23590: hypothetical protein [K03666]
  HSBAA_29310: hypothetical protein [K03666]
  HSBAA_42420: hypothetical protein [K01657; EC 4.1.3.27]
  HSBAA_42370: hypothetical protein [K01658; EC 4.1.3.27]
  HSBAA_07750: hypothetical protein [K01626; EC 2.5.1.54]
  HSBAA_59240: phenazine biosynthesis protein PhzF [K06998; EC 5.3.3.17]
  HSBAA_66370: hypothetical protein [K07645; EC 2.7.13.3]
  HSBAA_21610: hypothetical protein [K07645; EC 2.7.13.3]
  HSBAA_66350: DNA-binding response regulator [K07666]
  HSBAA_21640: hypothetical protein [K07666]
  flhD (HSBAA_01910): flagellar transcriptional regulator FlhD [K02403]
  kdpE (HSBAA_39560): DNA-binding response regulator [K07667]
  HSBAA_38480: ABC transporter substrate-binding protein [K02055]
  HSBAA_38510: hypothetical protein [K02053]
  HSBAA_38520: hypothetical protein [K02053]
  HSBAA_40820: ABC transporter permease [K01999]
  HSBAA_02730: branched-chain amino acid ABC transporter substrate-binding protein [K01999]
  HSBAA_20300: ABC transporter substrate-binding protein [K01999]
  HSBAA_26510: ABC transporter substrate-binding protein [K01999]
  HSBAA_02780: hypothetical protein [K01997]
  HSBAA_20280: hypothetical protein [K01997]
  HSBAA_20290: hypothetical protein [K01997]
  HSBAA_26530: hypothetical protein [K01997]
  HSBAA_20260: hypothetical protein [K01998]
  HSBAA_26540: branched-chain amino acid ABC transporter permease [K01998]
  HSBAA_02800: ABC transporter ATP-binding protein [K01995]
  HSBAA_20250: hypothetical protein [K01995]
  HSBAA_26480: hypothetical protein [K01995]
  HSBAA_20230: ABC transporter ATP-binding protein [K01996]
  HSBAA_26490: hypothetical protein [K01996]
  HSBAA_02790: hypothetical protein [K01996]
  HSBAA_34710: AMP-binding protein [K01897; EC 6.2.1.3]
  zur (HSBAA_32670): transcriptional repressor [K09823]
  ribA (HSBAA_62910): GTP cyclohydrolase-2 [K01497; EC 3.5.4.25]
  HSBAA_15530: hypothetical protein [K01497; EC 3.5.4.25]
  HSBAA_15520: hypothetical protein [K01497; EC 3.5.4.25]
  HSBAA_19570: hypothetical protein [K11752; EC 3.5.4.26, 1.1.1.193]
  HSBAA_06640: hypothetical protein [K15580]
  oppB (HSBAA_06620): peptide ABC transporter permease [K15581]
  HSBAA_38260: hypothetical protein [K02035]
  HSBAA_09710: ABC transporter substrate-binding protein [K02035]
  HSBAA_38280: peptide ABC transporter permease [K02033]
  HSBAA_09700: hypothetical protein [K02033]
  HSBAA_17360: hypothetical protein [K02033]
  HSBAA_38290: peptide ABC transporter permease [K02034]
  HSBAA_04180: peptide ABC transporter permease [K02034]
  HSBAA_09670: hypothetical protein [K02034]
  HSBAA_17340: ABC transporter permease [K02034]
  HSBAA_38300: ABC transporter ATP-binding protein [K02031]
  HSBAA_09640: hypothetical protein [K02031]
  HSBAA_17330: hypothetical protein [K02031]
  HSBAA_09660: hypothetical protein [K02031]
  HSBAA_38310: ABC transporter ATP-binding protein [K02032]
  HSBAA_67000: hypothetical protein [K03217]
  yidC (HSBAA_67010): membrane protein insertase YidC [K03217]
  secE (HSBAA_02880): protein translocase subunit SecE [K03073]
  HSBAA_05400: hypothetical protein [K03075]
  HSBAA_03310: hypothetical protein [K03076]
  yajC (HSBAA_09370): preprotein translocase subunit YajC [K03210]
  HSBAA_24890: hypothetical protein [K03070; EC 7.4.2.8]
  HSBAA_06810: hypothetical protein [K03110]
  secB (HSBAA_00690): protein-export protein SecB [K03071]
  HSBAA_06340: hypothetical protein [K03106; EC 3.6.5.4]
